A KEGG organism pathway
Organism: Streptomyces californicus (Prokaryotes > Bacteria > Actinomycetota > Streptomyces)
Derived from the reference map by orthology, which does not show that the pathway is active here.
Only part of this genome's gene assignments is listed here.

Reactions:
  L-Tyrosine => L-Tyrosyl-tRNA(Tyr). ATP + L-Tyrosine + tRNA(Tyr) <=> AMP + Diphosphate + L-Tyrosyl-tRNA(Tyr) (R02918, EC 6.1.1.1). Catalysed by tyrosyl-tRNA synthetase: I6J39_06275.
  L-Alanine => L-Alanyl-tRNA. ATP + L-Alanine + tRNA(Ala) <=> AMP + Diphosphate + L-Alanyl-tRNA (R03038, EC 6.1.1.7). Catalysed by alanyl-tRNA synthetase: alaS (I6J39_04595), alaS (I6J39_18420).
  L-Arginine => L-Arginyl-tRNA(Arg). ATP + L-Arginine + tRNA(Arg) <=> AMP + Diphosphate + L-Arginyl-tRNA(Arg) (R03646, EC 6.1.1.19). Catalysed by arginyl-tRNA synthetase: argS (I6J39_14235), I6J39_24810.
  L-Asparaginyl-tRNA(Asn) => L-Aspartyl-tRNA(Asn). L-Asparaginyl-tRNA(Asn) + L-Glutamate + Orthophosphate + ADP <=> L-Aspartyl-tRNA(Asn) + L-Glutamine + ATP + H2O (R04212, EC 6.3.5.6). Catalysed by aspartyl-tRNA(Asn)/glutamyl-tRNA(Gln) amidotransferase subunit A: gatA (I6J39_25655); aspartyl-tRNA(Asn)/glutamyl-tRNA(Gln) amidotransferase subunit B: gatB (I6J39_25665); aspartyl-tRNA(Asn)/glutamyl-tRNA(Gln) amidotransferase subunit C: gatC (I6J39_25650).
  L-Cysteine => L-Cysteinyl-tRNA(Cys). ATP + L-Cysteine + tRNA(Cys) <=> AMP + Diphosphate + L-Cysteinyl-tRNA(Cys) (R03650, EC 6.1.1.16). Catalysed by cysteinyl-tRNA synthetase: I6J39_19150.
  Glutaminyl-tRNA => L-Glutamyl-tRNA(Gln). Glutaminyl-tRNA + L-Glutamate + Orthophosphate + ADP <=> L-Glutamyl-tRNA(Gln) + L-Glutamine + ATP + H2O (R03905, EC 6.3.5.7). Catalysed by aspartyl-tRNA(Asn)/glutamyl-tRNA(Gln) amidotransferase subunit A: gatA; aspartyl-tRNA(Asn)/glutamyl-tRNA(Gln) amidotransferase subunit B: gatB; aspartyl-tRNA(Asn)/glutamyl-tRNA(Gln) amidotransferase subunit C: gatC.
  Glycine => Glycyl-tRNA(Gly). ATP + Glycine + tRNA(Gly) <=> AMP + Diphosphate + Glycyl-tRNA(Gly) (R03654, EC 6.1.1.14). Catalysed by glycyl-tRNA synthetase: I6J39_09895.
  L-Histidine => L-Histidyl-tRNA(His). ATP + L-Histidine + tRNA(His) <=> AMP + Diphosphate + L-Histidyl-tRNA(His) (R03655, EC 6.1.1.21). Catalysed by histidyl-tRNA synthetase: I6J39_04635.
  L-Isoleucine => L-Isoleucyl-tRNA(Ile). ATP + L-Isoleucine + tRNA(Ile) <=> AMP + Diphosphate + L-Isoleucyl-tRNA(Ile) (R03656, EC 6.1.1.5). Catalysed by isoleucyl-tRNA synthetase: I6J39_07475.
  L-Leucine => L-Leucyl-tRNA. ATP + L-Leucine + tRNA(Leu) <=> AMP + Diphosphate + L-Leucyl-tRNA (R03657, EC 6.1.1.4). Catalysed by leucyl-tRNA synthetase: I6J39_10115.
  L-Lysine => L-Lysyl-tRNA. ATP + L-Lysine + tRNA(Lys) <=> AMP + Diphosphate + L-Lysyl-tRNA (R03658, EC 6.1.1.6). Catalysed by lysyl-tRNA synthetase, class I: I6J39_14230; lysyl-tRNA synthetase, class II: I6J39_19570.
  L-Methionine => L-Methionyl-tRNA. ATP + L-Methionine + tRNA(Met) <=> AMP + Diphosphate + L-Methionyl-tRNA (R03659, EC 6.1.1.10). Catalysed by methionyl-tRNA synthetase: I6J39_15320, I6J39_16255.
  L-Methionyl-tRNA + 10-Formyltetrahydrofolate <=> Tetrahydrofolate + N-Formylmethionyl-tRNA (R03940, EC 2.1.2.9). Catalysed by methionyl-tRNA formyltransferase: I6J39_04460, I6J39_32450.
  L-Phenylalanine => L-Phenylalanyl-tRNA(Phe). ATP + L-Phenylalanine + tRNA(Phe) <=> AMP + Diphosphate + L-Phenylalanyl-tRNA(Phe) (R03660, EC 6.1.1.20). Catalysed by phenylalanyl-tRNA synthetase alpha chain: pheS (I6J39_05115); phenylalanyl-tRNA synthetase beta chain: I6J39_05110.
  L-Proline => L-Prolyl-tRNA(Pro). ATP + L-Proline + tRNA(Pro) <=> AMP + Diphosphate + L-Prolyl-tRNA(Pro) (R03661, EC 6.1.1.15). Catalysed by prolyl-tRNA synthetase: I6J39_26815.
  L-Serine => L-Seryl-tRNA(Ser). ATP + L-Serine + tRNA(Ser) <=> AMP + Diphosphate + L-Seryl-tRNA(Ser) (R03662, EC 6.1.1.11). Catalysed by seryl-tRNA synthetase: serS (I6J39_17470).
  L-Threonine => L-Threonyl-tRNA(Thr). ATP + L-Threonine + tRNA(Thr) <=> AMP + Diphosphate + L-Threonyl-tRNA(Thr) (R03663, EC 6.1.1.3). Catalysed by threonyl-tRNA synthetase: I6J39_04760.
  L-Tryptophan => L-Tryptophanyl-tRNA(Trp). ATP + L-Tryptophan + tRNA(Trp) <=> AMP + Diphosphate + L-Tryptophanyl-tRNA(Trp) (R03664, EC 6.1.1.2). Catalysed by tryptophanyl-tRNA synthetase: trpS (I6J39_16175), trpS (I6J39_22165).
  L-Valine => L-Valyl-tRNA(Val). ATP + L-Valine + tRNA(Val) <=> AMP + Diphosphate + L-Valyl-tRNA(Val) (R03665, EC 6.1.1.9). Catalysed by valyl-tRNA synthetase: I6J39_10295.
  L-Aspartate => L-Aspartyl-tRNA(Asp). tRNA(Asp) + L-Aspartate + ATP <=> L-Aspartyl-tRNA(Asp) + Diphosphate + AMP (R05577, EC 6.1.1.12). Catalysed by aspartyl-tRNA synthetase: aspS (I6J39_16270).
  L-Glutamate => L-Glutamyl-tRNA(Glu). tRNA(Glu) + L-Glutamate + ATP <=> L-Glutamyl-tRNA(Glu) + Diphosphate + AMP (R05578, EC 6.1.1.17). Catalysed by glutamyl-tRNA synthetase: I6J39_26045.
  L-Serine => L-Seryl-tRNA(Sec). ATP + L-Serine + tRNA(Sec) <=> AMP + Diphosphate + L-Seryl-tRNA(Sec) (R08218, EC 6.1.1.11). Catalysed by seryl-tRNA synthetase: serS.

Other genes on the map:
  I6J39_09420: tRNA-Asn [K14220]
  I6J39_12015: tRNA-Cys [K14222]
  I6J39_26065: tRNA-Glu [K14224]
  I6J39_26075: tRNA-Glu [K14224]
  I6J39_21290: tRNA-Trp [K14235]
  I6J39_21225: tRNA-Tyr [K14236]

Name of this pathway: Aminoacyl-tRNA biosynthesis - Streptomyces californicus
KEGG pathway scal00970
Class: Genetic Information Processing > Translation
